A/V-type ATP synthase in Conexibacter woesei DSM 14684

Genome GCF_000025265.1 (Actinomycetota); 1 of 8 orthologous groups present.

- NtpH, Archaeal/vacuolar-type H+-ATPase subunit H (COG2811; EC 7.1.2.2): CWOE_RS18510 (WP_012935166.1, 154 aa)
Not found in this genome: NtpA (COG1155), NtpB (COG1156), NtpI (COG1269), NtpE (COG1390), NtpD (COG1394), NtpF (COG1436), NtpC (COG1527)
